KDO(2)-lipid A biosynthesis in Novacetimonas cocois

Class: Glycolipid biosynthesis. Proteins placed by automatic annotation (unreviewed entries).

Other members. Genes: acpP (NJLHNGOC_01780, A0A365YZU5)
